Phenylacetate degradation in Geopseudomonas sagittaria

Class: Aromatic compound metabolism. Proteins placed by automatic annotation (unreviewed entries).

Member: phenylacetate--CoA ligase (EC 6.2.1.30). Genes: SAMN05216229_11919 (A0A1I5Y567)
  2-phenylacetate + ATP + CoA = phenylacetyl-CoA + AMP + diphosphate [RHEA:20956]
